A KEGG organism pathway
Organism: Mucilaginibacter gossypii (Prokaryotes > Bacteria > Bacteroidota > Mucilaginibacter)
Projected from a reference pathway through KEGG orthologs, so not all of it need apply to this organism.

Reaction sequence 1 (genes listed for only part of it):
Step 1: L-Tyrosine <=> 3-(4-Hydroxyphenyl)pyruvate. L-Tyrosine + 2-Oxoglutarate <=> 3-(4-Hydroxyphenyl)pyruvate + L-Glutamate (R00734, EC 2.6.1.1, 2.6.1.9). Catalysed by aspartate aminotransferase: DIU38_004660, DIU38_009020, DIU38_023350; histidinol-phosphate aminotransferase: hisC (DIU38_005205), DIU38_007065.
Step 2: 3-(4-Hydroxyphenyl)pyruvate => Homogentisate. 3-(4-Hydroxyphenyl)pyruvate + Oxygen <=> Homogentisate + CO2 (R02521, EC 1.13.11.27). Catalysed by 4-hydroxyphenylpyruvate dioxygenase: hppD (DIU38_000675).
Step 3: Homogentisate => 4-Maleylacetoacetate. Homogentisate + Oxygen <=> 4-Maleylacetoacetate (R02519, EC 1.13.11.5). Catalysed by homogentisate 1,2-dioxygenase: DIU38_000680.
Step 4: 4-Maleylacetoacetate => 4-Fumarylacetoacetate. Reaction R03181. No gene is listed for this step.
Step 5: 4-Fumarylacetoacetate => Acetoacetate + Fumarate. Acetoacetate + Fumarate <=> 4-Fumarylacetoacetate + H2O (R01364, EC 3.7.1.2). Catalysed by fumarylacetoacetate (FAA) hydrolase: DIU38_000685.

Further reactions:
Tyramine => 4-Hydroxyphenylacetaldehyde. Tyramine + H2O + Oxygen <=> 4-Hydroxyphenylacetaldehyde + Ammonia + Hydrogen peroxide (R02382, EC 1.4.3.4). Catalysed by monoamine oxidase: DIU38_007060.
Dopamine => 3,4-Dihydroxyphenylacetaldehyde. Dopamine + H2O + Oxygen <=> 3,4-Dihydroxyphenylacetaldehyde + Ammonia + Hydrogen peroxide (R04300, EC 1.4.3.4). Catalysed by monoamine oxidase: DIU38_007060.
3-Methoxytyramine => 3-Methoxy-4-hydroxyphenylacetaldehyde. 3-Methoxytyramine + H2O + Oxygen <=> 3-Methoxy-4-hydroxyphenylacetaldehyde + Hydrogen peroxide + Ammonia (R04890, EC 1.4.3.4). Catalysed by monoamine oxidase: DIU38_007060.
L-Noradrenaline => 3,4-Dihydroxymandelaldehyde. L-Noradrenaline + H2O + Oxygen <=> 3,4-Dihydroxymandelaldehyde + Ammonia + Hydrogen peroxide (R02532, EC 1.4.3.4). Catalysed by monoamine oxidase: DIU38_007060.
L-Normetanephrine => 3-Methoxy-4-hydroxyphenylglycolaldehyde. L-Normetanephrine + H2O + Oxygen <=> 3-Methoxy-4-hydroxyphenylglycolaldehyde + Ammonia + Hydrogen peroxide (R04893, EC 1.4.3.4). Catalysed by monoamine oxidase: DIU38_007060.
L-Adrenaline => 3,4-Dihydroxymandelaldehyde. L-Adrenaline + H2O + Oxygen <=> 3,4-Dihydroxymandelaldehyde + Methylamine + Hydrogen peroxide (R02919, EC 1.4.3.4). Catalysed by monoamine oxidase: DIU38_007060.
L-Metanephrine => 3-Methoxy-4-hydroxyphenylglycolaldehyde. L-Metanephrine + H2O + Oxygen <=> 3-Methoxy-4-hydroxyphenylglycolaldehyde + Hydrogen peroxide + Methylamine (R04894, EC 1.4.3.4). Catalysed by monoamine oxidase: DIU38_007060.
3,4-Dihydroxyphenylethyleneglycol <=> 3,4-Dihydroxymandelaldehyde. 3,4-Dihydroxyphenylethyleneglycol + NAD+ <=> 3,4-Dihydroxymandelaldehyde + NADH + H+ (R04880, EC 1.1.1.1). Catalysed by alcohol dehydrogenase, propanol-preferring: adhP (DIU38_002610), DIU38_008550.

Name of this pathway: Tyrosine metabolism - Mucilaginibacter gossypii
KEGG pathway mgos00350
Class: Metabolism > Amino acid metabolism
